Selenocompound metabolism in Fastidiosipila sanguinis
Subsystem of 236753.3 (emmamglass/ProbioticsAndWomensHealth), a genome-scale metabolic model of Fastidiosipila sanguinis. It holds 4 reactions and 10 genes.
The model file names no subsystems; reactions are grouped by the subsystem or pathway that their identifiers have in BiGG, VMH, KEGG or MetaCyc, so a group may be only a fragment of its pathway.
Identifiers like ahs:AHALO_2694 are KEGG genes, often of other species, which seem to stand in for this genome's matching genes.

reaction | equation | compartment | EC | gene rule | PMID
rxn23129_c: ATP:selenate adenylyltransferase | Selenate + ATP <=> Adenylylselenate + PPi | cytosol | 2.7.7.4 | ahs:AHALO_2694 or aeh:Mlg_1260 or gur:Gura_3828 or aoz:HUE56_19560 or pla:Plav_3064 or sta:STHERM_c16170 or rpe:RPE_1761 | -
rxn32752_c: Hydrogen selenide:NADP+ oxidoreductase | Selenite + 3 NADPH + 4 H+ <=> Selenide + 3 H2O + 3 NADP | cytosol | 1.8.1.-, 1.8.1.9 | tsm:ASU32_13775 or fsa:C5Q98_04350 | -
rxn16213_c: methaneselenol:NADP+ oxidoreductase | Methylselenic acid + 2 NADPH + 3 H+ <=> Methaneselenol + 2 H2O + 2 NADP | cytosol | 1.8.1.9 | tsm:ASU32_13775 or fsa:C5Q98_04350 | -
rxn03379_c: Selenocystathionine L-homocysteine-lyase (deaminating) | Selenocystathionine + H2O <=> Selenohomocysteine + NH3 + Pyruvate | cytosol | 4.4.1.8 | fsa:C5Q98_05760 | -